alpha-Linolenic acid metabolism - Antiquaquibacter oligotrophicus
KEGG pathway aog00592
Organism: Antiquaquibacter oligotrophicus (Prokaryotes > Bacteria > Actinomycetota > Antiquaquibacter)
The steps and any description are KEGG's general ones. This genome's genes are matched to them by orthology.
Class: Metabolism > Lipid metabolism

Reactions
- OPC8-CoA => trans-2-Enoyl-OPC8-CoA. OPC8-CoA + FAD <=> trans-2-Enoyl-OPC8-CoA + FADH2 (R07888, EC 1.3.3.6). Catalysed by acyl-CoA oxidase: LH407_06220.
- 3-Oxo-OPC8-CoA => OPC6-CoA. OPC6-CoA + Acetyl-CoA <=> CoA + 3-Oxo-OPC8-CoA (R07891, EC 2.3.1.16). Catalysed by acetyl-CoA acyltransferase: LH407_14110.
- OPC6-CoA => trans-2-Enoyl-OPC6-CoA. OPC6-CoA + FAD <=> trans-2-Enoyl-OPC6-CoA + FADH2 (R07892, EC 1.3.3.6). Catalysed by acyl-CoA oxidase: LH407_06220.
- 3-Oxo-OPC6-CoA => OPC4-CoA. OPC4-CoA + Acetyl-CoA <=> CoA + 3-Oxo-OPC6-CoA (R07895, EC 2.3.1.16). Catalysed by acetyl-CoA acyltransferase: LH407_14110.
- OPC4-CoA => trans-2-Enoyl-OPC4-CoA. OPC4-CoA + FAD <=> trans-2-Enoyl-OPC4-CoA + FADH2 (R07896, EC 1.3.3.6). Catalysed by acyl-CoA oxidase: LH407_06220.
- 3-Oxo-OPC4-CoA => (+)-7-Isojasmonic acid CoA. (+)-7-Isojasmonic acid CoA + Acetyl-CoA <=> CoA + 3-Oxo-OPC4-CoA (R07899, EC 2.3.1.16). Catalysed by acetyl-CoA acyltransferase: LH407_14110.
